Pyridoxine 5'-phosphate biosynthesis in Candidatus Moranella endobia PCIT

Class: Cofactor biosynthesis. Proteins placed by automatic annotation (unreviewed entries).

Sub-pathway: pyridoxine 5'-phosphate from D-erythrose 4-phosphate
Step 3 of 5: phosphoserine transaminase (EC 2.6.1.52). Genes: serC (MEPCIT_177, F7XXK3)
  O-phospho-L-serine + 2-oxoglutarate = 3-phosphooxypyruvate + L-glutamate [RHEA:14329]
  4-(phosphooxy)-L-threonine + 2-oxoglutarate = (R)-3-hydroxy-2-oxo-4-phosphooxybutanoate + L-glutamate [RHEA:16573]
Step 4 of 5: 4-hydroxythreonine-4-phosphate dehydrogenase (EC 1.1.1.262). Genes: pdxA (MEPCIT_053, F7XX88)
  4-(phosphooxy)-L-threonine + NAD(+) = 3-amino-2-oxopropyl phosphate + CO2 + NADH [RHEA:32275]
Step 5 of 5: pyridoxine 5'-phosphate synthase (EC 2.6.99.2). Genes: pdxJ (MEPCIT_262, F7XXS7)
  3-amino-2-oxopropyl phosphate + 1-deoxy-D-xylulose 5-phosphate = pyridoxine 5'-phosphate + phosphate + 2 H2O + H(+) [RHEA:15265]
